Vitamin B2 metabolism in Acidaminococcus fermentans DSM 20731
Subsystem of AGORA2 Acidaminococcus fermentans DSM 20731, a genome-scale metabolic model of Acidaminococcus fermentans DSM 20731, version 2.01. It holds 14 reactions and 12 genes.

1. 3,4-Dihydroxy-2-butanone-4-phosphate synthase (DB4PS), EC 4.1.99.12
   D-ribulose 5-phosphate(2-) -> 3,4-dihydroxy-2-butanone 4-phosphate + Formate + H+  (cytosol)
   Genes: 591001.3.376_6.peg
   MetaNetX MNXR26412

2. riboflavin synthase (RBFSa), EC 2.5.1.9
   4-(1-D-Ribitylamino)-5-aminouracil + 3,4-dihydroxy-2-butanone 4-phosphate -> 6,7-Dimethyl-8-(1-D-ribityl)lumazine + 2 H2O + phosphate  (cytosol)
   Genes: 591001.3.377_8.peg
   MetaNetX MNXR82301

3. riboflavin synthase (RBFSb), EC 2.5.1.9
   2 6,7-Dimethyl-8-(1-D-ribityl)lumazine -> 4-(1-D-Ribitylamino)-5-aminouracil + Riboflavin  (cytosol)
   Genes: 591001.3.375_10.peg
   MetaNetX MNXR84099

4. Riboflavin Kinase (RBFK), EC 2.7.1.26
   ATP + Riboflavin -> ADP + FMN + H+  (cytosol)
   Genes: 591001.3.1329_19_17.peg
   KEGG R00549; MetaNetX MNXR103429

5. FMN Adenylyltransferase (FMNAT), EC 2.7.7.2
   ATP + FMN + H+ -> FAD + Diphosphate  (cytosol)
   Genes: 591001.3.1329_19_17.peg
   Rhea 17240; KEGG R00161; MetaNetX MNXR95501

6. FAD reductase (FADRx), EC 1.5.1.36, 1.5.1.37, 1.5.1.45
   FAD + H+ + NADH -> FADH2 + NAD+  (cytosol)
   Genes: g.2555.peg.309
   Rhea 30150; KEGG R09748; MetaNetX MNXR99215

7. GTP cyclohydrolase II (GTPCII), EC 3.5.4.25
   GTP + 3 H2O -> 2,5-Diamino-6-hydroxy-4-(5-phosphoribosylamino)-pyrimidine + Formate + 2 H+ + Diphosphate  (cytosol)
   Genes: 591001.3.376_6.peg
   MetaNetX MNXR2835

8. diaminohydroxyphosphoribosylaminopyrimidine deaminase (DHPPDA), EC 3.5.4.26
   2,5-Diamino-6-hydroxy-4-(5-phosphoribosylamino)-pyrimidine + H2O + H+ -> 5-Amino-6-(5-phosphoribosylamino)uracil + Ammonium  (cytosol)
   Genes: (g.2555.peg.1721 or g.2555.peg.1997) and g.2555.peg.1997
   MetaNetX MNXR82287

9. 5-amino-6-(5-phosphoribosylamino)uracil reductase (APRAUR), EC 1.1.1.193
   5-Amino-6-(5-phosphoribosylamino)uracil + H+ + NADPH -> 5-Amino-6-(5-phosphoribitylamino)uracil + NADP+  (cytosol)
   Genes: 591001.3.374_2_5.peg
   MetaNetX MNXR745

10. pyrimidine phosphatase (PMDPHT), EC 3.1.3.-
   5-Amino-6-(5-phosphoribitylamino)uracil + H2O -> 4-(1-D-Ribitylamino)-5-aminouracil + phosphate  (cytosol)
   MetaNetX MNXR4352

11. GTP cyclohydrolase II (25drapp) (GTPCII2), EC 3.5.4.25
   GTP + 3 H2O -> 2,5-Diamino-6-(ribosylamino)-4-(3H)-pyrimidinone 5-phosphate + Formate + 2 H+ + Diphosphate  (cytosol)
   Genes: 591001.3.peg.376

12. diaminohydroxyphosphoribosylaminopryrimidine deaminase (25drapp) (DHPPDA2), EC 3.5.4.26
   2,5-Diamino-6-(ribosylamino)-4-(3H)-pyrimidinone 5-phosphate + H2O + H+ -> 5-Amino-6-(5-phosphoribosylamino)uracil + Ammonium  (cytosol)
   Genes: 591001.3.374_2_5.peg

13. GTP diphosphokinase (GTPDPK), EC 2.7.6.5
   ATP + GTP -> AMP + Guanosine 3-diphosphate 5-triphosphate + H+  (cytosol)
   Genes: g.2555.peg.957 or g.2555.peg.2071
   MetaNetX MNXR69192

14. 5-Nucleotidase (dTMP) (NTD5_a), EC 3.1.3.35, 3.1.3.5, 3.1.3.89
   H2O + NMN -> phosphate + N-Ribosylnicotinamide  (cytosol)
   Genes: g.2555.peg.1693
   MetaNetX MNXR15016